Organism: Carpinus fangiana
Source: MapMan bin assignment (PLAZA 5.0)

Threonine reactive imine intermediate deaminase (2):
Cfa020343, Cfa023258

Acetolactate synthase complex (5):
Cfa006228, Cfa008493, Cfa010011, Cfa018790, Cfa026079

Reductoisomerase (2):
Cfa000602, Cfa022940

Dehydratase (5):
Cfa014896, Cfa020039, Cfa023448, Cfa023757, Cfa024863

Aminotransferase (5):
Cfa017910, Cfa004747, Cfa026732, Cfa006786, Cfa023231

MapMan bin: Amino acid metabolism > biosynthesis > aspartate family > aspartate-derived amino acids > isoleucine
Identifier: 4.1.2.2.8
Parent bin: Amino acid metabolism > biosynthesis > aspartate family > aspartate-derived amino acids
Child terms with annotated genes: Amino acid metabolism > biosynthesis > aspartate family > aspartate-derived amino acids > isoleucine > threonine reactive imine intermediate deaminase (RidA) (2); Amino acid metabolism > biosynthesis > aspartate family > aspartate-derived amino acids > isoleucine > acetolactate synthase complex (5); Amino acid metabolism > biosynthesis > aspartate family > aspartate-derived amino acids > isoleucine > ketol-acid reductoisomerase (2); Amino acid metabolism > biosynthesis > aspartate family > aspartate-derived amino acids > isoleucine > dihydroxy-acid dehydratase (5); Amino acid metabolism > biosynthesis > aspartate family > aspartate-derived amino acids > isoleucine > valine/leucine/isoleucine aminotransferase (5)
